Siroheme biosynthesis in Enterococcus rotai

Class: Porphyrin-containing compound metabolism. Proteins placed by automatic annotation (unreviewed entries).

Sub-pathway: sirohydrochlorin from precorrin-2
Step 1 of 1: precorrin-2 dehydrogenase (EC 1.3.1.76). Genes: ATZ35_02115 (A0A0U2WR10)
  precorrin-2 + NAD(+) = sirohydrochlorin + NADH + 2 H(+) [RHEA:15613]
